Organism: Zea mays
Source: MapMan bin assignment (MapMan store resource 537)

Genes assigned to this bin (1):
- LOC100217051 (Splicing factor SF3a60-like protein)

MapMan bin: RNA processing > pre-RNA splicing > U2-type-intron-specific major spliceosome > U2 small nuclear ribonucleoprotein particle (snRNP) > splicing factor 3A complex > component SF3A3
Identifier: 16.1.1.2.3.3
Parent bin: RNA processing > pre-RNA splicing > U2-type-intron-specific major spliceosome > U2 small nuclear ribonucleoprotein particle (snRNP) > splicing factor 3A complex
